Isopentenyl diphosphate biosynthesis via DXP pathway in Saccharothrix australiensis

Class: Isoprenoid biosynthesis. Proteins placed by automatic annotation (unreviewed entries).

Sub-pathway: isopentenyl diphosphate from 1-deoxy-D-xylulose 5-phosphate
Step 1 of 6: 1-deoxy-D-xylulose-5-phosphate reductoisomerase (EC 1.1.1.267). Genes: dxr (C8E97_5726, A0A495W5T1)
  2-C-methyl-D-erythritol 4-phosphate + NADP(+) = 1-deoxy-D-xylulose 5-phosphate + NADPH + H(+) [RHEA:13717]
Step 2 of 6: 2-C-methyl-D-erythritol 4-phosphate cytidylyltransferase (EC 2.7.7.60). Genes: ispD (C8E97_0721, A0A495VS85)
  2-C-methyl-D-erythritol 4-phosphate + CTP + H(+) = 4-CDP-2-C-methyl-D-erythritol + diphosphate [RHEA:13429]
Step 3 of 6: 4-(cytidine 5'-diphospho)-2-C-methyl-D-erythritol kinase (EC 2.7.1.148). Genes: ispE (C8E97_1010, A0A495VTE7)
  4-CDP-2-C-methyl-D-erythritol + ATP = 4-CDP-2-C-methyl-D-erythritol 2-phosphate + ADP + H(+) [RHEA:18437]
Step 4 of 6: 2-C-methyl-D-erythritol 2,4-cyclodiphosphate synthase (EC 4.6.1.12). Genes: ispF (C8E97_0720, A0A495VV27)
  4-CDP-2-C-methyl-D-erythritol 2-phosphate = 2-C-methyl-D-erythritol 2,4-cyclic diphosphate + CMP [RHEA:23864]
Step 5 of 6: (E)-4-hydroxy-3-methylbut-2-enyl-diphosphate synthase (flavodoxin) (EC 1.17.7.3). Genes: ispG (C8E97_3065, A0A495W124), ispG (C8E97_5724, A0A495W7E8)
  (2E)-4-hydroxy-3-methylbut-2-enyl diphosphate + oxidized [flavodoxin] + H2O + 2 H(+) = 2-C-methyl-D-erythritol 2,4-cyclic diphosphate + reduced [flavodoxin] [RHEA:43604]
Step 6 of 6: 4-hydroxy-3-methylbut-2-enyl diphosphate reductase (EC 1.17.7.4). Genes: ispH (C8E97_1111, A0A495VUP0), ispH (C8E97_3070, A0A495W3Q8), ispH (C8E97_4903, A0A495W4B1)
  dimethylallyl diphosphate + 2 oxidized [2Fe-2S]-[ferredoxin] + H2O = (2E)-4-hydroxy-3-methylbut-2-enyl diphosphate + 2 reduced [2Fe-2S]-[ferredoxin] + 2 H(+) [RHEA:24825]
  isopentenyl diphosphate + 2 oxidized [2Fe-2S]-[ferredoxin] + H2O = (2E)-4-hydroxy-3-methylbut-2-enyl diphosphate + 2 reduced [2Fe-2S]-[ferredoxin] + 2 H(+) [RHEA:24488]
